Organism: Cucumis sativus
Source: MapMan bin assignment (MapMan store resource 536)

Genes assigned to this bin (1):
- csav3_7g030080

MapMan bin: Multi-process regulation > retrograde signalling > chloroplast-to-nucleus signalling factor (GUN)
Identifier: 27.15.1
Parent bin: Multi-process regulation > retrograde signalling
